Organism: Digitaria exilis
Source: MapMan bin assignment (PLAZA 5.0)

Genes assigned to this bin (3):
- Dexi1A01G0000600
- Dexi1A01G0000610
- Dexi1B01G0000510

MapMan bin: Carbohydrate metabolism > fermentation > lactic acid fermentation > L-lactate dehydrogenase
Identifier: 3.11.2.1
Parent bin: Carbohydrate metabolism > fermentation > lactic acid fermentation
